# Amino acid metabolism > biosynthesis > serine family > non-photorespiratory serine

Organism: Coffea canephora
Source: MapMan bin assignment (PLAZA 5.0)

Amino acid metabolism > biosynthesis > serine family > non-photorespiratory serine > phosphoglycerate dehydrogenase (3):
Cc04_g00470, Cc03_g14410, Cc02_g19200

Amino acid metabolism > biosynthesis > serine family > non-photorespiratory serine > phosphoserine aminotransferase (1):
Cc07_g11670

Amino acid metabolism > biosynthesis > serine family > non-photorespiratory serine > phosphoserine phosphatase (2):
Cc09_g09310, Cc11_g04830

Identifier: 4.1.4.1
Parent bin: Amino acid metabolism > biosynthesis > serine family
Child terms with annotated genes: Amino acid metabolism > biosynthesis > serine family > non-photorespiratory serine > phosphoglycerate dehydrogenase (3); Amino acid metabolism > biosynthesis > serine family > non-photorespiratory serine > phosphoserine aminotransferase (1); Amino acid metabolism > biosynthesis > serine family > non-photorespiratory serine > phosphoserine phosphatase (2)
